Organism: Mycolicibacterium phlei DSM 43239 = CCUG 21000. Proteins placed by automatic annotation (unreviewed entries).

Sub-pathway: L-seryl-tRNA(Sec) from L-serine and tRNA(Sec)
Step 1 of 1: serine--tRNA ligase (EC 6.1.1.11). Genes: serS (MPHL21000_08650, A0A5N5V5M9)
  tRNA(Ser) + L-serine + ATP = L-seryl-tRNA(Ser) + AMP + diphosphate + H(+) [RHEA:12292]
  tRNA(Sec) + L-serine + ATP = L-seryl-tRNA(Sec) + AMP + diphosphate + H(+) [RHEA:42580]

Pathway: selenocysteinyl-tRNA(Sec) biosynthesis (aminoacyl-trna biosynthesis) in Mycolicibacterium phlei DSM 43239 = CCUG 21000.
